A KEGG organism pathway
Organism: Paenibacillus aurantius (Prokaryotes > Bacteria > Bacilli > Paenibacillus)
Derived from the reference map by orthology, which does not show that the pathway is active here.

[Interactions and regulation (reference wiring, genes placed by orthology)]
* MJA45_08330 [iscS]/MJA45_10820 [iscS] activates MJA45_26495 [TST]/MJA45_26560 [TST].
* MJA45_08330 [iscS]/MJA45_10820 [iscS] activates MJA45_13870 [tusA].
* MJA45_08330 [iscS]/MJA45_10820 [iscS] activates MJA45_20525 [moeB].

[Genes]
* MJA45_08330: cysteine desulfurase family protein [K04487; EC 2.8.1.7]
* MJA45_10820: cysteine desulfurase family protein [K04487; EC 2.8.1.7]
* MJA45_26495: sulfurtransferase [K01011; EC 2.8.1.1, 2.8.1.2]
* MJA45_26560: sulfurtransferase [K01011; EC 2.8.1.1, 2.8.1.2]
* MJA45_13870: sulfurtransferase TusA family protein [K04085; EC 2.8.1.-]
* mnmA (MJA45_08320): tRNA 2-thiouridine(34) synthase MnmA [K00566; EC 2.8.1.13]
* MJA45_20520: molybdenum cofactor biosynthesis protein MoaE [K03635; EC 2.8.1.12]
* moaA (MJA45_05385): GTP 3',8-cyclase MoaA [K03639; EC 4.1.99.22]
* MJA45_20525: ThiF family adenylyltransferase [K21029; EC 2.7.7.80]
* moaC (MJA45_22915): cyclic pyranopterin monophosphate synthase MoaC [K03637; EC 4.6.1.17]
* thiS (MJA45_05240): sulfur carrier protein ThiS [K03154]

This pathway is Sulfur relay system - Paenibacillus aurantius.
KEGG pathway paun04122
Class: Genetic Information Processing > Folding, sorting and degradation

Ubiquitin and ubiquitin-like proteins (Ubls) are signalling messengers that control many cellular functions, such as cell proliferation, apoptosis, and DNA repair. It is suggested that Ub-protein modification evolved from prokaryotic sulfurtransfer systems. Molybdenum cofactor (Moco) and thiamin are sulfur-containing cofactors whose biosynthesis includes a key sulfur transfer step that uses unique sulfur carrier proteins, MoaD and ThiS. Ubiquitin, MoaD, and ThiS are all structurally related proteins whose C-termini are activated through adenylation by homologous E1-like enzymes. s2T biosynthesis may share similar chemistry with Moco and thiamin synthesis. In Saccharomyces cerevisiae, Urm1 and Uba4 function as part of a ubl protein conjugation system, though they have sequence homology to bacterial sulfur-transfer enzymes and the ability to function in sulfur transfer.
